One subsystem of EMBL GEMs Leptonema illini DSM 21528, a genome-scale metabolic model of Leptonema illini DSM 21528: 3 reactions and 1 gene.
The model file names no subsystems; reactions are grouped by the subsystem or pathway that their identifiers have in BiGG, VMH, KEGG or MetaCyc, so a group may be only a fragment of its pathway.

1. Glycolate oxidase, EC 1.1.3.15
   Glycolate + O2 -> Glyoxylate + Hydrogen peroxide  (cytosol)

2. Glyoxylate oxidase
   Glyoxylate + H2O + Nicotinamide adenine dinucleotide -> 2 H+ + Nicotinamide adenine dinucleotide - reduced + Oxalate  (cytosol)
   Genes: WP_002773199.1

3. Serine-glyoxilate aminotransferase, EC 2.6.1.45
   Glyoxylate + L-Serine <-> Glycine + Hydroxypyruvate  (cytosol)

Subsystem: Glyoxylate and dicarboxylate metabolism